A KEGG organism pathway
Organism: Xanthomonas tesorieronis (Prokaryotes > Bacteria > other Gammaproteobacteria > Xanthomonas)
Derived from the reference map by orthology, which does not show that the pathway is active here.
Only part of this genome's gene assignments is listed here.

Reaction sequence 1 (genes listed for only part of it)
1. L-Glutamate => L-Glutamyl-tRNA(Glu). tRNA(Glu) + L-Glutamate + ATP <=> L-Glutamyl-tRNA(Glu) + Diphosphate + AMP (R05578, EC 6.1.1.17). Catalysed by glutamyl-tRNA synthetase: gltX (AB3X08_07775).
2. L-Glutamyl-tRNA(Glu) => (S)-4-Amino-5-oxopentanoate. L-Glutamyl-tRNA(Glu) + NADPH + H+ <=> (S)-4-Amino-5-oxopentanoate + tRNA(Glu) + NADP+ (R04109, EC 1.2.1.70). Catalysed by glutamyl-tRNA reductase: hemA (AB3X08_17330).
3. (S)-4-Amino-5-oxopentanoate => 5-Aminolevulinate. Reaction R02272.
4. 5-Aminolevulinate => Porphobilinogen. 2 5-Aminolevulinate <=> Porphobilinogen + 2 H2O (R00036, EC 4.2.1.24). Catalysed by porphobilinogen synthase: hemB (AB3X08_01920).
5. Porphobilinogen => Hydroxymethylbilane. 4 Porphobilinogen + H2O <=> Hydroxymethylbilane + 4 Ammonia (R00084, EC 2.5.1.61). Catalysed by hydroxymethylbilane synthase: hemC (AB3X08_03585).
6. Hydroxymethylbilane => Uroporphyrinogen III. Reaction R03165.
7. Uroporphyrinogen III => Coproporphyrinogen III. Uroporphyrinogen III <=> Coproporphyrinogen III + 4 CO2 (R03197, EC 4.1.1.37). Catalysed by uroporphyrinogen decarboxylase: hemE (AB3X08_06870).
8. Coproporphyrinogen III => Protoporphyrinogen IX. Coproporphyrinogen III + Oxygen <=> Protoporphyrinogen IX + 2 CO2 + 2 H2O (R03220, EC 1.3.3.3). Catalysed by coproporphyrinogen III oxidase: hemF (AB3X08_21560). Alternatively: Coproporphyrinogen III + 2 S-Adenosyl-L-methionine <=> Protoporphyrinogen IX + 2 CO2 + 2 L-Methionine + 2 5'-Deoxyadenosine (R06895, EC 1.3.98.3). Catalysed by oxygen-independent coproporphyrinogen III oxidase: hemN (AB3X08_12905).
9. Protoporphyrinogen IX => Protoporphyrin. Reaction R03222 or R09489 or R12605.
10. Protoporphyrin => Heme. Protoporphyrin + Fe2+ <=> Heme + 2 H+ (R00310, EC 4.98.1.1). Catalysed by protoporphyrin/coproporphyrin ferrochelatase: hemH (AB3X08_22330).

Reaction sequence 2 (genes listed for only part of it)
1. L-Glutamyl-tRNA(Glu) => (S)-4-Amino-5-oxopentanoate. Reaction R04109 (hemA), as in step 2 of reaction sequence 1.
2. (S)-4-Amino-5-oxopentanoate => 5-Aminolevulinate. Reaction R02272.
3. 5-Aminolevulinate => Porphobilinogen. Reaction R00036 (hemB), as in step 4 of reaction sequence 1.
4. Porphobilinogen => Hydroxymethylbilane. Reaction R00084 (hemC), as in step 5 of reaction sequence 1.
5. Hydroxymethylbilane => Uroporphyrinogen III. Reaction R03165.
6. Uroporphyrinogen III => Precorrin 2. 2 S-Adenosyl-L-methionine + Uroporphyrinogen III <=> 2 S-Adenosyl-L-homocysteine + Precorrin 2 (R03194, EC 2.1.1.107). Catalysed by uroporphyrin-III C-methyltransferase / precorrin-2 dehydrogenase / sirohydrochlorin ferrochelatase: cobA (AB3X08_05400); uroporphyrin-III C-methyltransferase: cobA (AB3X08_03505).
7. Precorrin 2 => Sirohydrochlorin. Precorrin 2 + NAD+ <=> Sirohydrochlorin + NADH + H+ (R03947, EC 1.3.1.76). Catalysed by uroporphyrin-III C-methyltransferase / precorrin-2 dehydrogenase / sirohydrochlorin ferrochelatase: cobA.
8. Sirohydrochlorin => Siroheme. Siroheme + 2 H+ <=> Fe2+ + Sirohydrochlorin (R02864, EC 4.99.1.4). Catalysed by uroporphyrin-III C-methyltransferase / precorrin-2 dehydrogenase / sirohydrochlorin ferrochelatase: cobA.

Further reactions
  Coproporphyrin III => Fe-coproporphyrin III. Fe-coproporphyrin III + 2 H+ <=> Coproporphyrin III + Fe2+ (R11329, EC 4.99.1.9). Catalysed by protoporphyrin/coproporphyrin ferrochelatase: hemH.
  Uroporphyrinogen I => Coproporphyrinogen I. Uroporphyrinogen I <=> Coproporphyrinogen I + 4 CO2 (R04972, EC 4.1.1.37). Catalysed by uroporphyrinogen decarboxylase: hemE.
  Heme => Heme O. Heme + H2O + trans,trans-Farnesyl diphosphate <=> Heme O + Diphosphate (R07411, EC 2.5.1.141). Catalysed by heme o synthase: cyoE (AB3X08_02590).

This pathway is Porphyrin metabolism - Xanthomonas tesorieronis.
KEGG pathway xts00860
Class: Metabolism > Metabolism of cofactors and vitamins

Modules complete in this genome
  Heme biosynthesis, plants and bacteria, glutamate => heme (M00121)
